Clusters of the STRING functional association network
Organism: Paenibacillus lautus

Gfo/Idh/MocA-like oxidoreductase, C-terminal, and Xylose isomerase-like TIM barrel: OME96150.1, OME96432.1, OME96978.1, OME94599.1, OME94600.1, OME95364.1, OME94927.1, OME94928.1, iolA, iolC, OME94931.1, OME94932.1, BK123_07520, OME94947.1, OME94948.1, OME93610.1, OME93611.1, OME93141.1, OME92093.1, OME91505.1, OME89643.1, OME88833.1, OME88834.1, OME88835.1, OME88836.1, OME88837.1, OME88719.1, OME88720.1
Citrate cycle (TCA cycle): fumC, OME90833.1, mdh, OME90838.1, OME90839.1, AcnA, OME88731.1
Oxidoreductase family, C-terminal alpha/beta domain, and Inositol catabolic process: OME96150.1, OME96978.1, OME94599.1, OME94600.1, OME95364.1, OME94927.1, OME94928.1, iolA, iolC, OME94931.1, OME94932.1, BK123_07520, OME92093.1, OME89643.1, OME88719.1, OME88720.1
Mixed, incl. Inositol catabolic process, and Aldehyde dehydrogenase domain: OME96150.1, OME95364.1, OME94927.1, OME94928.1, iolA, iolC, OME94931.1, OME94932.1, OME92093.1, OME88719.1, OME88720.1
Inositol catabolic process, and pfkB family carbohydrate kinase: OME94927.1, OME94928.1, iolC, OME94931.1, OME94932.1
Oxidoreductase family, NAD-binding Rossmann fold: OME96978.1, OME94599.1, OME94600.1, BK123_07520, OME89643.1
Ascorbate and aldarate metabolism, and 3-dehydroshikimate dehydratase activity: OME93141.1, OME88833.1, OME88835.1, OME88836.1, OME88837.1
ThuA-like domain, and Gfo/Idh/MocA-like oxidoreductase, C-terminal: OME96472.1, OME96473.1, OME96474.1, OME96475.1, OME95212.1, OME95213.1, OME95214.1, OME95215.1, OME93741.1, OME93742.1, OME92001.1, OME89290.1, OME86426.1
Trehalose catabolism protein, ThuA, prokaryote, and Xylose isomerase-like TIM barrel: OME96472.1, OME96473.1, OME96474.1, OME96475.1, OME89290.1, OME86426.1
4-hydroxy-tetrahydrodipicolinate synthase activity, and Oxidoreductase family, NAD-binding Rossmann fold: OME94564.1, OME94565.1, OME94566.1, OME94567.1, OME93740.1
Aldehyde dehydrogenase, cysteine active site, and Proline dehydrogenase: OME95339.1, OME94651.1, OME94652.1, OME94653.1, OME93774.1, OME93775.1, gabD
N-acetylglucosamine metabolic process, and Inositol catabolic process: OME92829.1, OME92830.1, OME92831.1, OME92832.1, OME92833.1
CoA-ligase, and Glucose inhibited division protein A: OME90296.1, OME90297.1, OME90298.1, sucD, sucC
Mixed, incl. Glycosyl hydrolase-like 10, and Purple acid Phosphatase, N-terminal domain: OME96707.1, OME96708.1, OME96710.1, OME92886.1, OME92887.1, OME92888.1, OME92889.1
Mixed, incl. GDSL-like Lipase/Acylhydrolase family, and Ectoine catabolic process: OME96151.1, BK123_03795, OME96718.1, OME96827.1, OME96933.1, OME94540.1, OME94541.1, OME94605.1, OME94633.1, OME94663.1, OME94664.1, OME94665.1, OME94856.1, OME94857.1, OME94002.1, OME94007.1, OME93591.1, OME93654.1, OME93655.1, OME93656.1, OME93657.1, OME93658.1, OME93659.1, OME93660.1, OME93661.1, OME93695.1, OME93696.1, OME93699.1, OME93980.1, OME93996.1, OME93135.1, OME92851.1, OME91989.1, OME92009.1, OME92064.1, OME92197.1, OME92215.1, OME92281.1, BK123_17255, OME91241.1, OME90797.1, OME89730.1, OME88753.1, OME85323.1, OME84927.1, OME84928.1, OME84929.1, OME82340.1
Mixed, incl. GDSL-like Lipase/Acylhydrolase family, and H(2):CoB-CoM heterodisulfide,ferredoxin reductase subunit A-like: OME94633.1, OME94856.1, OME94857.1, OME93654.1, OME93655.1, OME93656.1, OME93657.1, OME93658.1, OME93659.1, OME93660.1, OME93661.1, OME93695.1, OME93696.1, OME93699.1, OME93996.1, OME93135.1, OME92851.1, OME91989.1, OME92064.1, OME92281.1, BK123_17255, OME91241.1, OME89730.1, OME85323.1, OME84927.1, OME84928.1, OME84929.1
Mixed, incl. GDSL-like Lipase/Acylhydrolase family, and H(2):CoB-CoM heterodisulfide,ferredoxin reductase subunit A-like: OME94633.1, OME94856.1, OME94857.1, OME93695.1, OME93696.1, OME93699.1, OME93996.1, OME93135.1, OME92851.1, OME91989.1, OME92064.1, OME92281.1, BK123_17255, OME91241.1, OME89730.1, OME85323.1, OME84927.1, OME84928.1, OME84929.1
GDSL-like Lipase/Acylhydrolase family, and H(2):CoB-CoM heterodisulfide,ferredoxin reductase subunit A-like: OME94633.1, OME93996.1, OME93135.1, OME92851.1, OME91989.1, OME92064.1, BK123_17255, OME91241.1, OME85323.1, OME84927.1, OME84928.1, OME84929.1
Mixed, incl. H(2):CoB-CoM heterodisulfide,ferredoxin reductase subunit A-like, and N-terminus of Esterase_SGNH_hydro-type: OME93996.1, OME92064.1, OME91241.1, OME84927.1, OME84928.1, OME84929.1
Mixed, incl. DapA-like, and Cell outer membrane: OME94856.1, OME94857.1, OME93695.1, OME93696.1, OME93699.1, OME92281.1, OME89730.1
N-acetylglucosamine metabolic process, and Acetyl xylan esterase: OME93654.1, OME93655.1, OME93656.1, OME93657.1, OME93658.1
Mixed, incl. Ectoine catabolic process, and Choline/ethanolamine kinase: OME96151.1, BK123_03795, OME96718.1, OME96827.1, OME96933.1, OME94540.1, OME94541.1, OME94605.1, OME94663.1, OME94664.1, OME94665.1, OME94002.1, OME94007.1, OME93591.1, OME93980.1, OME92009.1, OME92197.1, OME92215.1, OME90797.1, OME88753.1, OME82340.1
Mixed, incl. Ectoine catabolic process, and GxGYxYP putative glycoside hydrolase, N-terminal: BK123_03795, OME96718.1, OME94007.1, OME93591.1, OME93980.1, OME92009.1, OME92197.1, OME92215.1, OME90797.1, OME88753.1, OME82340.1
GxGYxYP putative glycoside hydrolase, N-terminal, and Truncated hemoglobin: OME94007.1, OME93980.1, OME92197.1, OME90797.1, OME82340.1
Mixed, incl. Acetyl xylan esterase, and Uncharacterized oxidoreductase dhs-27: OME96151.1, OME96827.1, OME96933.1, OME94605.1, OME94663.1, OME94002.1
Mixed, incl. Site of DNA damage, and Helix-turn-helix domain, rpiR family: OME96107.1, OME96946.1, OME96108.1, OME96947.1, OME96109.1, OME94779.1, OME92808.1, OME92008.1, OME90273.1, OME89657.1, OME89659.1, OME89660.1, OME89661.1, OME89662.1, BK123_25150, OME88717.1
Mixed, incl. Site of DNA damage, and Six-hairpin glycosidase-like superfamily: OME94779.1, OME92808.1, OME92008.1, OME90273.1, OME89657.1, OME89659.1, OME89660.1, OME89661.1, OME89662.1, BK123_25150
Site of DNA damage, and Bacterial extracellular solute-binding protein: OME89659.1, OME89660.1, OME89661.1, OME89662.1, BK123_25150
Glutamate biosynthetic process, and Ammonia ligase activity: OME96839.1, BK123_08890, OME90903.1, GlnA-2, OME90209.1
Mixed, incl. Hydantoinase/oxoprolinase, and FAD dependent oxidoreductase: OME96107.1, OME96946.1, OME96108.1, OME96947.1, OME96109.1
Mixed, incl. Vacuole, and Glycosyl hydrolase, five-bladed beta-propellor domain superfamily: OME96142.1, OME96730.1, OME96891.1, OME95326.1, OME95336.1, OME94628.1, OME94634.1, OME94635.1, OME94639.1, OME94658.1, OME94659.1, OME94752.1, OME94766.1, OME95072.1, OME95077.1, OME95218.1, OME92759.1, OME92760.1, OME92768.1, OME92769.1, OME92770.1, OME91963.1, OME92350.1, OME91967.1, OME91990.1, OME92355.1, OME92056.1, OME92057.1, OME92058.1, OME92071.1, OME92199.1, OME92221.1, OME91234.1, OME91391.1, OME91392.1, OME91393.1, OME91685.1, OME91418.1, OME91419.1, OME91463.1, OME91464.1, OME91465.1, OME91466.1, OME90654.1, OME90704.1, OME90798.1, OME90799.1, OME90804.1, OME89753.1, OME89755.1, OME89332.1, OME89236.1, OME89103.1, OME88855.1, OME88623.1, OME88624.1, OME88625.1, OME87086.1
Mixed, incl. Vacuole, and Alpha-L-fucosidase: OME96142.1, OME96730.1, OME96891.1, OME95326.1, OME95336.1, OME94628.1, OME94634.1, OME94635.1, OME94639.1, OME94658.1, OME94659.1, OME94752.1, OME94766.1, OME95072.1, OME95077.1, OME95218.1, OME92759.1, OME92760.1, OME92768.1, OME92769.1, OME92770.1, OME91963.1, OME92350.1, OME91967.1, OME91990.1, OME92355.1, OME92071.1, OME92199.1, OME92221.1, OME91234.1, OME91418.1, OME91419.1, OME91463.1, OME91464.1, OME91465.1, OME91466.1, OME90654.1, OME90704.1, OME90798.1, OME90799.1, OME90804.1, OME89753.1, OME89755.1, OME89332.1, OME89236.1, OME89103.1, OME88855.1, OME88623.1, OME88624.1, OME88625.1, OME87086.1
Mixed, incl. Vacuole, and Alpha-L-fucosidase: OME96142.1, OME96730.1, OME96891.1, OME95326.1, OME95336.1, OME94628.1, OME94658.1, OME94659.1, OME94752.1, OME95072.1, OME95077.1, OME95218.1, OME92759.1, OME92760.1, OME92768.1, OME92769.1, OME92770.1, OME91963.1, OME92350.1, OME91967.1, OME91990.1, OME92355.1, OME92199.1, OME92221.1, OME91234.1, OME91418.1, OME91419.1, OME91463.1, OME91464.1, OME91465.1, OME91466.1, OME90654.1, OME90704.1, OME90798.1, OME90799.1, OME90804.1, OME89753.1, OME89755.1, OME89332.1, OME89236.1, OME89103.1, OME88855.1, OME88623.1, OME88624.1, OME88625.1, OME87086.1
Mixed, incl. Vacuole, and Alpha-L-fucosidase: OME96891.1, OME95326.1, OME94658.1, OME94659.1, OME95072.1, OME95077.1, OME95218.1, OME92759.1, OME92760.1, OME91990.1, OME92355.1, OME92199.1, OME92221.1, OME91463.1, OME91464.1, OME91465.1, OME91466.1, OME90654.1, OME90798.1, OME90799.1, OME90804.1, OME89332.1, OME89236.1, OME89103.1, OME88623.1, OME88624.1, OME88625.1, OME87086.1
Mixed, incl. Vacuole, and Alpha-L-fucosidase: OME96891.1, OME95072.1, OME95077.1, OME92759.1, OME92760.1, OME91990.1, OME92355.1, OME92199.1, OME92221.1, OME90654.1, OME90798.1, OME90799.1, OME90804.1, OME89332.1, OME89236.1, OME89103.1, OME87086.1
Mixed, incl. Alpha-L-rhamnosidase, six-hairpin glycosidase domain, and Protein of unknown function DUF2961: OME96891.1, OME95072.1, OME90654.1, OME90798.1, OME90799.1, OME90804.1
Vacuole, and Alpha-L-fucosidase: OME95077.1, OME92759.1, OME92760.1, OME91990.1, OME92355.1, OME92221.1, OME89332.1, OME89103.1
Mixed, incl. Glycoside hydrolase, family 35, conserved site, and NPCBM domain superfamily: OME95326.1, OME94658.1, OME94659.1, OME95218.1, OME88623.1, OME88624.1, OME88625.1
Mixed, incl. Xylan catabolic process, and CtCE2-like domain: OME96142.1, OME96730.1, OME95336.1, OME94628.1, OME94752.1, OME92768.1, OME92769.1, OME92770.1, OME91963.1, OME92350.1, OME91967.1, OME91234.1, OME91418.1, OME91419.1, OME90704.1, OME89753.1, OME89755.1, OME88855.1
Mixed, incl. Xylan catabolic process, and Cellulose Binding Domain Type IV: OME96142.1, OME96730.1, OME94752.1, OME92768.1, OME92769.1, OME92770.1, OME91418.1, OME91419.1, OME90704.1, OME89753.1, OME89755.1, OME88855.1
